# Vesicle trafficking > post-Golgi trafficking > target membrane fusion > regulation > regulatory protein (VPS45)

Organism: Zea mays
Source: MapMan bin assignment (PLAZA 5.0)

Genes assigned to this bin (1):
- LOC100286026 (uncharacterized LOC100286026)

Identifier: 22.3.5.2.1
Parent bin: Vesicle trafficking > post-Golgi trafficking > target membrane fusion > regulation
